# Galactose metabolism - Alteromonas australica H 17
KEGG pathway aal00052
Organism: Alteromonas australica H 17 (Prokaryotes > Bacteria > other Gammaproteobacteria > Alteromonas)
Derived from the reference map by orthology, which does not show that the pathway is active here.
Class: Metabolism > Carbohydrate metabolism

[Galactose degradation, Leloir pathway, galactose => alpha-D-glucose-1P (module M00632, complete in this genome)]
1) D-Galactose <=> alpha-D-Galactose (R10619, EC 5.1.3.3). Catalysed by aldose 1-epimerase: EP13_01120.
2) alpha-D-Galactose => alpha-D-Galactose 1-phosphate. ATP + alpha-D-Galactose <=> ADP + alpha-D-Galactose 1-phosphate (R01092, EC 2.7.1.6). Catalysed by galactokinase: EP13_01130.
3) alpha-D-Galactose 1-phosphate + UDP-glucose <=> UDP-alpha-D-galactose + D-Glucose 1-phosphate. UDP-glucose + alpha-D-Galactose 1-phosphate <=> D-Glucose 1-phosphate + UDP-alpha-D-galactose (R00955, EC 2.7.7.12). Catalysed by UDPglucose--hexose-1-phosphate uridylyltransferase: EP13_01125.
4) UDP-alpha-D-galactose <=> UDP-glucose. UDP-glucose <=> UDP-alpha-D-galactose (R00291, EC 5.1.3.2). Catalysed by UDP-glucose 4-epimerase: EP13_04605.

[Further reactions]
D-Tagatose 6-phosphate <=> D-Tagatose 1,6-bisphosphate. D-Tagatose 6-phosphate + ATP <=> D-Tagatose 1,6-bisphosphate + ADP (R03236, EC 2.7.1.11). Catalysed by 6-phosphofructokinase 1: EP13_09790.
D-Tagatose 6-phosphate <=> D-Tagatose 1,6-bisphosphate. CTP + D-Tagatose 6-phosphate <=> CDP + D-Tagatose 1,6-bisphosphate (R03237, EC 2.7.1.11). Catalysed by 6-phosphofructokinase 1: EP13_09790.
D-Tagatose 6-phosphate <=> D-Tagatose 1,6-bisphosphate. UTP + D-Tagatose 6-phosphate <=> UDP + D-Tagatose 1,6-bisphosphate (R03238, EC 2.7.1.11). Catalysed by 6-phosphofructokinase 1: EP13_09790.
D-Tagatose 6-phosphate <=> D-Tagatose 1,6-bisphosphate. ITP + D-Tagatose 6-phosphate <=> IDP + D-Tagatose 1,6-bisphosphate (R03239, EC 2.7.1.11). Catalysed by 6-phosphofructokinase 1: EP13_09790.
Lactose => alpha-D-Glucose + D-Galactose. Lactose + H2O <=> alpha-D-Glucose + D-Galactose (R01678, EC 3.2.1.23). Catalysed by beta-galactosidase: lacZ (EP13_01260).
alpha-D-Glucose <=> alpha-D-Glucose 6-phosphate. ATP + alpha-D-Glucose <=> ADP + alpha-D-Glucose 6-phosphate (R01786, EC 2.7.1.2). Catalysed by glucokinase: glk (EP13_11490).
Galactan => D-Galactose. Galactan + H2O <=> D-Galactose + Galactan (R01105, EC 3.2.1.23). Catalysed by beta-galactosidase: lacZ.
alpha-D-Galactosyl-(1->3)-1D-myo-inositol <=> D-Galactose + myo-Inositol. alpha-D-Galactosyl-(1->3)-1D-myo-inositol + H2O <=> myo-Inositol + D-Galactose (R01194, EC 3.2.1.22). Catalysed by alpha-galactosidase: EP13_01155.
Raffinose => Sucrose. Raffinose + H2O <=> D-Galactose + Sucrose (R01103, EC 3.2.1.22). Catalysed by alpha-galactosidase: EP13_01155.
Melibiose => D-Galactose + D-Glucose. Melibiose + H2O <=> D-Galactose + D-Glucose (R01101, EC 3.2.1.22). Catalysed by alpha-galactosidase: EP13_01155.
Stachyose => D-Galactose + Raffinose. Stachyose + H2O <=> Raffinose + D-Galactose (R03634, EC 3.2.1.22). Catalysed by alpha-galactosidase: EP13_01155.
D-Gal alpha 1->6D-Gal alpha 1->6D-Glucose => Melibiose + D-Galactose. D-Gal alpha 1->6D-Gal alpha 1->6D-Glucose + H2O <=> D-Galactose + Melibiose (R05549, EC 3.2.1.22). Catalysed by alpha-galactosidase: EP13_01155.
D-Glucose 1-phosphate <=> UDP-glucose. UTP + D-Glucose 1-phosphate <=> Diphosphate + UDP-glucose (R00289, EC 2.7.7.9). Catalysed by UTP--glucose-1-phosphate uridylyltransferase: EP13_04660.
D-Glucose 1-phosphate <=> alpha-D-Glucose 6-phosphate (R00959, EC 5.4.2.2). Catalysed by phosphoglucomutase: EP13_07760.
3-beta-D-Galactosyl-sn-glycerol <=> Glycerol + D-Galactose. 3-beta-D-Galactosyl-sn-glycerol + H2O <=> D-Galactose + Glycerol (R01104, EC 3.2.1.22). Catalysed by alpha-galactosidase: EP13_01155.
Epimelibiose <=> D-Mannose + D-Galactose. Epimelibiose + H2O <=> D-Mannose + D-Galactose (R01329, EC 3.2.1.22). Catalysed by alpha-galactosidase: EP13_01155.
Melibiitol <=> D-Sorbitol + D-Galactose. Melibiitol + H2O <=> D-Sorbitol + D-Galactose (R02926, EC 3.2.1.22). Catalysed by alpha-galactosidase: EP13_01155.

[Modules complete in this genome]
Galactose degradation, Leloir pathway, galactose => alpha-D-glucose-1P (M00632)
UDP-Gal biosynthesis, Gal => UDP-Gal (M00554)
